EMBL GEMs Jannaschia rubra CECT 5088: Transport, Outer Membrane
Organism: Jannaschia rubra CECT 5088
15 reactions and 5 genes.
The model file names no subsystems; reactions are grouped by the subsystem or pathway that their identifiers have in BiGG, VMH, KEGG or MetaCyc, so a group may be only a fragment of its pathway.

1. Ketogluconate transport via diffusion  extracellular to periplasm
   2-Dehydro-D-gluconate [extracellular space] <-> 2-Dehydro-D-gluconate [periplasm]

2. 3-methylbutanoic acid transport via diffusion (extracellular to periplasm)
   3-Methylbutanoic acid [extracellular space] <-> 3-Methylbutanoic acid [periplasm]
   Genes: WP_055683083.1

3. 3OXOADPt LPAREN ex RPAREN
   3-Oxoadipate [extracellular space] <-> 3-Oxoadipate [periplasm]

4. 4-Hydroxybenzoate transport (extracellular)
   4-Hydroxybenzoate [extracellular space] <-> 4-Hydroxybenzoate [periplasm]
   Genes: WP_055683083.1

5. Fe-enterobactin transport via ton system (extracellular)
   Fe-enterobactin [extracellular space] + H+ [periplasm] -> H+ [cytosol] + Fe-enterobactin [periplasm]

6. Guanine transport via diffusion (extracellular to periplasm)
   Guanine [extracellular space] <-> Guanine [periplasm]
   Genes: WP_055683083.1

7. 4-hydroxyphenylacetate transport via diffusion (extracellular to periplasm)
   4-Hydroxyphenylacetate [extracellular space] <-> 4-Hydroxyphenylacetate [periplasm]

8. KDO(2)-lipid IV A transport via vector (periplasm to extracellular)
   KDO(2)-lipid IV(A) [periplasm] -> KDO(2)-lipid IV(A) [extracellular space]

9. Oxalate:Formate antiporter (extracellular to periplasm)
   Oxalate [extracellular space] <-> Oxalate [periplasm]
   Genes: WP_055683083.1

10. Salmochelin S4 Fe III transport via ton system extracellular
   H+ [periplasm] + Salmochelin-S4-Fe-III [extracellular space] -> H+ [cytosol] + Salmochelin-S4-Fe-III [periplasm]

11. Toluene  outer membrane porin transport
   Toluene [extracellular space] <-> Toluene [periplasm]
   Genes: WP_055683083.1

12. Novobiocin transport via diffusion (extracellular to periplasm)
   Novobiocin [extracellular space] <-> Novobiocin [periplasm]
   Genes: none (spontaneous)

13. Novobiocin transport via TolC system
   H+ [periplasm] + Novobiocin [periplasm] -> H+ [cytosol] + Novobiocin [extracellular space]
   Genes: (WP_055681742.1 and WP_055681743.1 and WP_074962760.1) or (WP_055681743.1 and WP_055683071.1 and WP_074962760.1)

14. Rifampin transport via diffusion (extracellular to periplasm)
   Rifampin [extracellular space] <-> Rifampin [periplasm]
   Genes: none (spontaneous)

15. Rifampin transport via TolC system
   H+ [periplasm] + Rifampin [periplasm] -> H+ [cytosol] + Rifampin [extracellular space]
   Genes: (WP_055681742.1 and WP_055681743.1 and WP_074962760.1) or (WP_055681743.1 and WP_055683071.1 and WP_074962760.1)

Genes: WP_055683083.1, WP_055681742.1, WP_055681743.1, WP_074962760.1, WP_055683071.1